Organism: Mesorhizobium plurifarium. Proteins placed by automatic annotation (unreviewed entries).

Sub-pathway: cob(II)yrinate a,c-diamide from precorrin-2 (aerobic route)
Step 9 of 10: hydrogenobyrinic acid a,c-diamide synthase (glutamine-hydrolyzing) (EC 6.3.5.9). Genes: cobB (MPL3356_60321, A0A090E8Y8)
  hydrogenobyrinate + 2 L-glutamine + 2 ATP + 2 H2O = hydrogenobyrinate a,c-diamide + 2 L-glutamate + 2 ADP + 2 phosphate + 2 H(+) [RHEA:12544]

Sub-pathway: adenosylcobalamin from cob(II)yrinate a,c-diamide
Step 2 of 7: corrinoid adenosyltransferase (EC 2.5.1.17). Genes: cobO (MPL3356_60258, A0A090EE62), MPL3356_40683 (A0A090FYX3)
  2 cob(II)yrinate a,c diamide + reduced [electron-transfer flavoprotein] + 2 ATP = 2 adenosylcob(III)yrinate a,c-diamide + 2 triphosphate + oxidized [electron-transfer flavoprotein] + 3 H(+) [RHEA:11528]
  2 cob(II)alamin + reduced [electron-transfer flavoprotein] + 2 ATP = 2 adenosylcob(III)alamin + 2 triphosphate + oxidized [electron-transfer flavoprotein] + 3 H(+) [RHEA:28671]
Step 5 of 7: adenosylcobinamide-phosphate guanylyltransferase (EC 2.7.7.62); adenosylcobinamide kinase (EC 2.7.1.156). Genes: cobU (MPL3356_60259, A0A090G527)
  adenosylcob(III)inamide phosphate + GTP + H(+) = adenosylcob(III)inamide-GDP + diphosphate [RHEA:22712]
  adenosylcob(III)inamide + GTP = adenosylcob(III)inamide phosphate + GDP + H(+) [RHEA:15765]
  adenosylcob(III)inamide + ATP = adenosylcob(III)inamide phosphate + ADP + H(+) [RHEA:15769]
Step 7 of 7: adenosylcobinamide-GDP ribazoletransferase (EC 2.7.8.26). Genes: cobS (MPL3356_60322, A0A090E8V4)
  alpha-ribazole + adenosylcob(III)inamide-GDP = adenosylcob(III)alamin + GMP + H(+) [RHEA:16049]
  alpha-ribazole 5'-phosphate + adenosylcob(III)inamide-GDP = adenosylcob(III)alamin 5'-phosphate + GMP + H(+) [RHEA:23560]

Not placed at a step:
Other members. Genes: cobQ (MPL3356_60173, A0A090E886), cobD (MPL3356_60257, A0A090E8G7), cobJ (MPL3356_60315, A0A090E8U0), cobM (MPL3356_60319, A0A090E8V0), cobI (MPL3356_60314, A0A090EE52), cobK (MPL3356_60316, A0A090EE58), cobH (MPL3356_60313, A0A090EEI3), cobL (MPL3356_60317, A0A090EEJ5)

Pathway: adenosylcobalamin biosynthesis (cofactor biosynthesis) in Mesorhizobium plurifarium.
